EMBL GEMs Acetobacter nitrogenifigens DSM 23921 LMG 23498: Reactions with no subsystem
Organism: Acetobacter nitrogenifigens DSM 23921 LMG 23498
12 reactions and 10 genes.

reaction | equation | compartment | EC | gene rule | PMID
ALCD3: Alcohol dehydrogenase (propanol) | Nicotinamide adenine dinucleotide + 1-Propanol ⇌ H+ + Nicotinamide adenine dinucleotide - reduced + Propanal | cytosol | 1.1.1.202 | WP_026398905.1 | -
CMLDC: 4 carboxymuconolactone decarboxylase | 4-Carboxymuconolactone → CO2 + H+ + 5-Oxo-4,5-dihydrofuran-2-acetate | cytosol | 4.1.1.44 | WP_026397008.1 | -
GRXR: Glutaredoxin reductase | Glutaredoxin (oxidized) + 2 Reduced glutathione → Glutaredoxin (reduced) + Oxidized glutathione | cytosol | 1.8.4.2 | WP_026398538.1 or WP_026398906.1 | -
SCYSSL_1: SCYSSL | 2 Reduced glutathione + S-Sulfo-L-cysteine ⇌ L-Cysteine + Oxidized glutathione + H+ + Sulfite | cytosol | - | - | -
Growth: Biomass reaction | 0.000215957 10-Formyltetrahydrofolate + 0.497466 L-Alanine + 0.000215957 S-Adenosyl-L-methionine + 0.286451 L-Arginine + 0.233442 L-Asparagine + 0.233442 L-Aspartate + 52.4155 ATP + 0.00504062 Calcium + 0.00504062 Chloride + 0.000557809 Coenzyme A + 9.68419e-05 Co2+ + 0.129292 CTP + 0.000686609 Cu2+ + 0.0886878 L-Cysteine + 0.0253397 DATP + 0.0261638 DCTP + 0.0261638 DGTP + 0.0253397 DTTP + 0.000215957 Flavin adenine dinucleotide oxidized + 0.00650293 Fe2+ + 0.00756142 Fe3+ + 0.254849 L-Glutamine + 0.254849 L-Glutamate + 0.59329 Glycine + 0.208303 GTP + 47.0666 H2O + 0.0917461 L-Histidine + 0.281354 L-Isoleucine + 0.189029 Potassium + 0.436303 L-Leucine + 0.332324 L-Lysine + 0.148832 L-Methionine + 0.00840103 Magnesium + 0.000215957 5,10-Methylenetetrahydrofolate + 0.000669178 Mn2+ + 9.68419e-05 Menaquinol 8 + 0.00177318 Nicotinamide adenine dinucleotide + 0.000432883 Nicotinamide adenine dinucleotide phosphate + 0.179414 L-Phenylalanine + 0.214074 L-Proline + 0.000215957 Pyridoxal 5'-phosphate + 0.000215957 Riboflavin + 0.208977 L-Serine + 0.004201 Sulfate + 0.000215957 5,6,7,8-Tetrahydrofolate + 0.000215957 Thiamine diphosphate + 0.245675 L-Threonine + 0.0550478 L-Tryptophan + 0.133541 L-Tyrosine + 0.0968419 Undecaprenyl-diphospho-N-acetylmuramoyl-(N-acetylglucosamine)-L-ala-D-glu-meso-2,6-diaminopimeloyl-D-ala-D-ala + 0.139553 UTP + 0.409798 L-Valine + 0.000330231 Zinc → 52.2462 ADP + 52.2462 H+ + 52.242 Phosphate + 0.749462 Diphosphate | cytosol | - | - | -
HACD1_2: 3 hydroxyacyl CoA dehydrogenase  acetoacetyl CoA | Acetoacetyl-CoA + H+ + Nicotinamide adenine dinucleotide - reduced ⇌ Nicotinamide adenine dinucleotide + S 3 Hydroxybutyryl CoA | cytosol | - | WP_084440677.1 | -
ECOAH1_2: 3 hydroxyacyl CoA dehydratase  3 hydroxybutanoyl CoA | S 3 Hydroxybutyryl CoA ⇌ Crotonoyl-CoA + H2O | cytosol | - | - | -
KAT2: 3-ketoacyl-CoA thiolase | 3-Oxohexanoyl-CoA + Coenzyme A → Acetyl-CoA + Butanoyl-CoA | cytosol | 2.3.1.9 | WP_026398122.1 | -
NCTPPRT: Nicotinate phosphoribosyltransferase | Nicotinate D-ribonucleotide + Diphosphate ⇌ H+ + Nicotinate + 5-Phospho-alpha-D-ribose 1-diphosphate | cytosol | - | - | -
PGK_1: Phosphoglycerate kinase | 3-Phospho-D-glyceroyl phosphate + ADP ⇌ 3-Phospho-D-glycerate + ATP | cytosol | - | WP_026396548.1 | -
PGM_1: Phosphoglycerate mutase | 3-Phospho-D-glycerate ⇌ D-Glycerate 2-phosphate | cytosol | 5.4.2.12 | WP_026399296.1 or WP_051292094.1 | -
SDPTAi: Succinyldiaminopimelate transaminase | L-Glutamate + N-Succinyl-2-L-amino-6-oxoheptanedioate → 2-Oxoglutarate + N-Succinyl-LL-2,6-diaminoheptanedioate | cytosol | 2.6.1.17 | WP_026396984.1 | -

Genes: WP_026398905.1, WP_026397008.1, WP_026398538.1, WP_026398906.1, WP_084440677.1, WP_026398122.1, WP_026396548.1, WP_026399296.1, WP_051292094.1, WP_026396984.1